Oxidative phosphorylation in Gasterosteus aculeatus aculeatus

Class: Energy metabolism. Proteins placed by automatic annotation (unreviewed entries).

Other members. Genes: ENSGACG00000000016.2 (G3N405), ENSGACG00000004286.2 (G3NK01), ENSGACG00000010223.2 (G3P7C3), ENSGACG00000014702.2 (G3PP79), ENSGACG00000015963.2 (G3PTX8)
